AGORA2 Bacteroides cellulosilyticus ERR2221326: Plant polysaccharide degradation
Organism: Bacteroides cellulosilyticus ERR2221326
25 reactions and 8 genes.

reaction | equation | compartment | EC | gene rule | PMID
arabinotriose arabinosidase, periplasmatic | Arabinotriose + 2 Water -> 3 L-arabinose | periplasm | - | - | -
Arabinan degradation, extracellular, periplasmatic | Arabinan + 100 Water -> 97 L-arabinose + D-Galactose + 2 D-Galacturonate + L-Rhamnose | periplasm | - | - | -
Arabinogalactan degradation by beta-galactosidase, endo-arabinofuranosidase and beta-glucuronidase, extracellular/periplasmatic,... <Preview truncated at 128 characters> | Larch arabinogalactan + 659 Water -> 92 L-arabinose + 552 D-Galactose + 15 D-glucuronate + 15 proton | periplasm | - | - | -
Arabinoxylan degradation, gut microbiota specific, periplasmatic | Arabinoxylan + 53 Water -> 18 L-arabinose + 3 D-Galactose + 3 D-glucose + 30 aldehydo-D-xylose | periplasm | - | - | -
beta-glucan degradation, assumed extracellular, periplasmatic | beta-glucans + 199999 Water -> 200000 D-glucose | periplasm | - | - | -
alpha-dextrin endo-1,6-alpha-glucosidase/ pullulanase, periplasmatic | Dextran 40, 1,6-alpha-D-Glucan + 40 Water -> 40 Maltose | periplasm | - | - | -
Intracellular endofructanase | Water + Levanbiose -> 2 D-Fructose | cytosol | - | - | -
Galactomannan degradation, assumed extracellular, periplasmatic | Carob galactomannan + 999 Water -> 220 D-Galactose + 780 D-Mannose | periplasm | - | - | -
Glucomannan degradation, assumed extracellular, periplasmatic | Konjac glucomannan + 428 Water -> 286 D-Galactose + 143 D-glucose | periplasm | - | - | -
Inulin degradation, extracellular, periplasmatic | 25 Water + Chicory inulin -> 25 D-Fructose + Kestopentaose (4 fru, 1 glc inulin-type fructo-oligosaccharide) | periplasm | - | - | -
Extracellular levanase, periplasmatic | 249 Water + Levan, 1000 fructose units -> 250 Levantetraose | periplasm | - | - | -
Extracellular levanase, periplasmatic | Water + Levantetraose -> D-Fructose + Levantriose | periplasm | - | - | -
Extracellular levanase, periplasmatic | Water + Levantriose -> D-Fructose + Levanbiose | periplasm | - | - | -
Extracellular levanase, periplasmatic | Water + Levanbiose -> 2 D-Fructose | periplasm | - | - | -
Lichenin degradation, assumed extracellular, periplasmatic | 169 Water + Lichenin from Icelandic moss -> 170 D-glucose | periplasm | - | - | -
Laminarinase (extracellular), periplasmatic | 14 Water + laminarin (n=30 repeat units, beta -1,3 glc) -> 15 Laminaribiose | periplasm | - | - | -
laminaribiase (extracellular), periplasmatic | Water + Laminaribiose -> 2 D-glucose | periplasm | - | - | -
Pectic galactan (potato) diffusion periplasmatic | Pectic galactan (potato), gal: arab-L: rmn: galur = 78: 9: 4: 9 (www.megazyme.com). Assumed to consist of 100 sugars per macromo... <Preview truncated at 128 characters> [extracellular space] <-> Pectic galactan (potato), gal: arab-L: rmn: galur = 78: 9: 4: 9 (www.megazyme.com). Assumed to consist of 100 sugars per macromo... <Preview truncated at 128 characters> [periplasm] | several | - | - | -
Pectic galactan (potato) degradation, extracellular, periplasmatic | 99 Water + Pectic galactan (potato), gal: arab-L: rmn: galur = 78: 9: 4: 9 (www.megazyme.com). Assumed to consist of 100 sugars per macromo... <Preview truncated at 128 characters> -> 2 Acetate + 9 L-arabinose + 78 D-Galactose + 9 D-Galacturonate + 2 methanol + 4 L-Rhamnose | periplasm | - | - | -
Rhamnogalacturonan I degradation, extracellular, periplasmatic | 979 Water + Potato rhamnogalacturonan I, MW assumed ~200000, 62 galur, 20 rmn, 12 gal, 3 arab-L, 1 xyl-D (www.megazyme.com, PMID: 16661590) -> 30 L-arabinose + 120 D-Galactose + 620 D-Galacturonate + 200 L-Rhamnose + 10 aldehydo-D-xylose | periplasm | - | - | -
a-galactosidase (stachyose) | Water + Stachyose <-> D-Galactose + Raffinose | cytosol | 3.2.1.22 | ERR2221326.contigs.RAST.CDS.3190 or ERR2221326.contigs.RAST.CDS.5272 or ERR2221326.contigs.RAST.CDS.340 or ERR2221326.contigs.RAST.CDS.2360 or ERR2221326.contigs.RAST.CDS.306 or ERR2221326.contigs.RAST.CDS.3189 or ERR2221326.contigs.RAST.CDS.44 | -
Raffinose galactohydrolase | Water + Raffinose -> D-Galactose + Sucrose | cytosol | 3.2.1.22 | ERR2221326.contigs.RAST.CDS.3190 or ERR2221326.contigs.RAST.CDS.340 or ERR2221326.contigs.RAST.CDS.5272 or ERR2221326.contigs.RAST.CDS.2360 or ERR2221326.contigs.RAST.CDS.44 or ERR2221326.contigs.RAST.CDS.306 or ERR2221326.contigs.RAST.CDS.3189 | -
sucrose hydrolyzing enzyme | Water + Sucrose -> D-Fructose + D-glucose | cytosol | 3.2.1.26 | - | -
raffinose hydrolyzing enzyme | Water + Raffinose -> D-Fructose + Melibiose | cytosol | 3.2.1.26 | ERR2221326.contigs.RAST.CDS.4933 | -
a-galactosidase (melibiose) | Water + Melibiose -> D-Galactose + D-glucose | cytosol | 3.2.1.22 | ERR2221326.contigs.RAST.CDS.5272 or ERR2221326.contigs.RAST.CDS.340 or ERR2221326.contigs.RAST.CDS.2360 or ERR2221326.contigs.RAST.CDS.3190 or ERR2221326.contigs.RAST.CDS.306 or ERR2221326.contigs.RAST.CDS.3189 or ERR2221326.contigs.RAST.CDS.44 | -